Organism: Bugula neritina. Proteins placed by automatic annotation (unreviewed entries).

Sub-pathway: 5-phospho-alpha-D-ribose 1-diphosphate from D-ribose 5-phosphate (route I)
Step 1 of 1: ribose-phosphate diphosphokinase (EC 2.7.6.1). Genes: EB796_010484 (A0A7J7K101)
  D-ribose 5-phosphate + ATP = 5-phospho-alpha-D-ribose 1-diphosphate + AMP + H(+) [RHEA:15609]

Pathway: 5-phospho-alpha-D-ribose 1-diphosphate biosynthesis (metabolic intermediate biosynthesis) in Bugula neritina.
